A KEGG organism pathway
Organism: Hydrogenophaga pseudoflava (Prokaryotes > Bacteria > Betaproteobacteria > Hydrogenophaga)
Derived from the reference map by orthology, which does not show that the pathway is active here.

Reactions:
  dTDP-glucose => dTDP-4-oxo-6-deoxy-D-glucose. dTDP-glucose <=> dTDP-4-oxo-6-deoxy-D-glucose + H2O (R06513, EC 4.2.1.46). Catalysed by dTDP-glucose 4,6-dehydratase: rfbB (HPF_17835).
  (S)-4-Hydroxymandelate => 4-Hydroxyphenylglyoxylate. (S)-4-Hydroxymandelate + Oxygen <=> 4-Hydroxyphenylglyoxylate + Hydrogen peroxide (R06633, EC 1.1.3.46). Catalysed by 4-hydroxymandelate oxidase: HPF_09820.

Compounds on the reference map, across all species:
L-Tyrosine; Malonyl-CoA; dTDP-glucose; 3-(4-Hydroxyphenyl)pyruvate; (S)-4-Hydroxymandelate; 4-Hydroxyphenylglyoxylate; dTDP-3,4-dioxo-2,6-dideoxy-D-glucose; Vancomycin; dTDP-4-oxo-6-deoxy-D-glucose; Chloroeremomycin; 3,5-Dihydroxy-phenylglycine; dTDP-3-amino-2,3,6-trideoxy-4-keto-D-glucose; dTDP-3-amino-2,3,6-trideoxy-C-methyl-D-erythro-hexopyranos-4-ulose; dTDP-L-4-oxovancosamine; dTDP-L-epivancosamine; dTDP-L-vancosamine; L-4-Hydroxyphenylglycine; 3,5-Dihydroxyphenylacetyl-CoA; 3,5-Dihydroxyphenylglyoxylate

This pathway is Biosynthesis of vancomycin group antibiotics - Hydrogenophaga pseudoflava.
KEGG pathway hpse01055
Class: Metabolism > Metabolism of terpenoids and polyketides

Drugs:
  Vancomycin (USP)

Related pathways:
  Phenylalanine, tyrosine and tryptophan biosynthesis; Amino sugar and nucleotide sugar metabolism; Pyruvate metabolism
